Glucokinase (Gck, UniProt P17711)

Organism: Rattus norvegicus
EC: 2.7.1.2

Reactions catalysed:
Adenosine triphosphate + α-D-Glucose => Adenosine diphosphate + Glucose 6-phosphate
β-D-Glucose + Adenosine triphosphate => β-D-Glucose 6-phosphate + Adenosine diphosphate

Function:
Catalyzes the initial step in utilization of glucose by the beta-cell and liver at physiological glucose concentration. Pancreatic glucokinase plays an important role in modulating insulin secretion. Hepatic glucokinase helps to facilitate the uptake and conversion of glucose by acting as an insulin-sensitive determinant of hepatic glucose usage.